Trehalose biosynthesis in Mycetocola tolaasinivorans

Class: Glycan biosynthesis. Proteins placed by automatic annotation (unreviewed entries).

Member: trehalose-phosphatase (EC 3.1.3.12). Genes: otsB (D9V32_06665, A0A3L7A8M9)
  alpha,alpha-trehalose 6-phosphate + H2O = alpha,alpha-trehalose + phosphate [RHEA:23420]
